Phenylalanine, tyrosine and tryptophan biosynthesis - Corynebacterium accolens
KEGG pathway cacc00400
Organism: Corynebacterium accolens (Prokaryotes > Bacteria > Actinomycetota > Corynebacterium)
Derived from the reference map by orthology, which does not show that the pathway is active here.
Class: Metabolism > Amino acid metabolism

Tryptophan biosynthesis, chorismate => tryptophan (module M00023, complete in this genome)
1) Chorismate => Anthranilate. Chorismate + Ammonia <=> Anthranilate + Pyruvate + H2O (R00985, EC 4.1.3.27). Catalysed by anthranilate synthase component I: trpE (CACC_11565); anthranilate synthase component II: trpG (CACC_11570). Alternatively: Chorismate + L-Glutamine <=> Anthranilate + Pyruvate + L-Glutamate (R00986, EC 4.1.3.27). Catalysed by anthranilate synthase component I: trpE; anthranilate synthase component II: trpG.
2) Anthranilate <=> N-(5-Phospho-D-ribosyl)anthranilate. N-(5-Phospho-D-ribosyl)anthranilate + Diphosphate <=> Anthranilate + 5-Phospho-alpha-D-ribose 1-diphosphate (R01073, EC 2.4.2.18). Catalysed by anthranilate phosphoribosyltransferase: trpGD (CACC_11575).
3) N-(5-Phospho-D-ribosyl)anthranilate <=> 1-(2-Carboxyphenylamino)-1-deoxy-D-ribulose 5-phosphate (R03509, EC 5.3.1.24). Catalysed by indole-3-glycerol phosphate synthase / phosphoribosylanthranilate isomerase: trpC2 (CACC_11580); phosphoribosyl isomerase A: hisA (CACC_07970).
4) 1-(2-Carboxyphenylamino)-1-deoxy-D-ribulose 5-phosphate <=> Indoleglycerol phosphate. 1-(2-Carboxyphenylamino)-1-deoxy-D-ribulose 5-phosphate <=> Indoleglycerol phosphate + CO2 + H2O (R03508, EC 4.1.1.48). Catalysed by indole-3-glycerol phosphate synthase: trpC1 (CACC_07945); indole-3-glycerol phosphate synthase / phosphoribosylanthranilate isomerase: trpC2.
5) Indoleglycerol phosphate <=> L-Tryptophan. L-Serine + Indoleglycerol phosphate <=> L-Tryptophan + D-Glyceraldehyde 3-phosphate + H2O (R02722, EC 4.2.1.20). Catalysed by tryptophan synthase alpha chain: trpA (CACC_11590); tryptophan synthase beta chain: trpB (CACC_11585).

Shikimate pathway, phosphoenolpyruvate + erythrose-4P => chorismate (module M00022, partly present)
1) Phosphoenolpyruvate + D-Erythrose 4-phosphate => 2-Dehydro-3-deoxy-D-arabino-heptonate 7-phosphate. Phosphoenolpyruvate + D-Erythrose 4-phosphate + H2O <=> 2-Dehydro-3-deoxy-D-arabino-heptonate 7-phosphate + Orthophosphate (R01826, EC 2.5.1.54). Catalysed by 3-deoxy-7-phosphoheptulonate synthase: aroG (CACC_08285).
2) 2-Dehydro-3-deoxy-D-arabino-heptonate 7-phosphate => 3-Dehydroquinate. 2-Dehydro-3-deoxy-D-arabino-heptonate 7-phosphate <=> 3-Dehydroquinate + Orthophosphate (R03083, EC 4.2.3.4). Catalysed by 3-dehydroquinate synthase: aroB (CACC_06870).
3) 3-Dehydroquinate <=> 3-Dehydroshikimate. 3-Dehydroquinate <=> 3-Dehydroshikimate + H2O (R03084, EC 4.2.1.10). Catalysed by 3-dehydroquinate dehydratase II: aroQ (CACC_06865).
4) 3-Dehydroshikimate <=> Shikimate. Reaction R02413. No gene is listed for this step.
5) Shikimate => Shikimate 3-phosphate. ATP + Shikimate <=> ADP + Shikimate 3-phosphate (R02412, EC 2.7.1.71). Catalysed by shikimate kinase: aroK (CACC_06875).
6) Shikimate 3-phosphate <=> 5-O-(1-Carboxyvinyl)-3-phosphoshikimate. Phosphoenolpyruvate + Shikimate 3-phosphate <=> Orthophosphate + 5-O-(1-Carboxyvinyl)-3-phosphoshikimate (R03460, EC 2.5.1.19). Catalysed by 3-phosphoshikimate 1-carboxyvinyltransferase: aroA (CACC_03515).
7) 5-O-(1-Carboxyvinyl)-3-phosphoshikimate => Chorismate. 5-O-(1-Carboxyvinyl)-3-phosphoshikimate <=> Chorismate + Orthophosphate (R01714, EC 4.2.3.5). Catalysed by chorismate synthase: aroC (CACC_06880).

Phenylalanine biosynthesis, chorismate => phenylpyruvate => phenylalanine (module M00024, partly present)
1) Chorismate <=> Prephenate (R01715, EC 5.4.99.5). Catalysed by chorismate mutase: CACC_04060.
2) Prephenate => Phenylpyruvate. Prephenate <=> Phenylpyruvate + H2O + CO2 (R01373, EC 4.2.1.51). Catalysed by prephenate dehydratase: pheA (CACC_11180).
3) Phenylpyruvate <=> L-Phenylalanine. L-Phenylalanine + 2-Oxoglutarate <=> Phenylpyruvate + L-Glutamate (R00694, EC 2.6.1.9). Catalysed by histidinol-phosphate aminotransferase: pat1 (CACC_00525), pat2 (CACC_00760), hisC (CACC_07995).

Tyrosine biosynthesis, chorismate => HPP => tyrosine (module M00025, partly present)
1) Chorismate <=> Prephenate. Reaction R01715 (CACC_04060), as in step 1 of module M00024.
2) Prephenate <=> 3-(4-Hydroxyphenyl)pyruvate. Prephenate + NAD+ <=> 3-(4-Hydroxyphenyl)pyruvate + CO2 + NADH + H+ (R01728, EC 1.3.1.12). Catalysed by prephenate dehydrogenase: CACC_00890.
3) 3-(4-Hydroxyphenyl)pyruvate <=> L-Tyrosine. L-Tyrosine + 2-Oxoglutarate <=> 3-(4-Hydroxyphenyl)pyruvate + L-Glutamate (R00734, EC 2.6.1.9). Catalysed by histidinol-phosphate aminotransferase: pat1, pat2, hisC.

Further reactions
- L-Arogenate => L-Phenylalanine. L-Arogenate <=> L-Phenylalanine + H2O + CO2 (R00691, EC 4.2.1.51). Catalysed by prephenate dehydratase: pheA.
- Indoleglycerol phosphate <=> Indole. Indoleglycerol phosphate <=> Indole + D-Glyceraldehyde 3-phosphate (R02340, EC 4.2.1.20). Catalysed by tryptophan synthase alpha chain: trpA; tryptophan synthase beta chain: trpB.
- Indole => L-Tryptophan. L-Serine + Indole <=> L-Tryptophan + H2O (R00674, EC 4.2.1.20). Catalysed by tryptophan synthase alpha chain: trpA; tryptophan synthase beta chain: trpB.

Modules complete in this genome
- Tryptophan biosynthesis, chorismate => tryptophan (M00023)
